Organism: Stygiolobus caldivivus. Proteins placed by automatic annotation (unreviewed entries).

Sub-pathway: L-homocysteine from S-adenosyl-L-homocysteine
Step 1 of 1: adenosylhomocysteinase (EC 3.13.2.1). Genes: ahcY (KN1_19020, A0A8D5ZJQ6)
  S-adenosyl-L-homocysteine + H2O = L-homocysteine + adenosine [RHEA:21708]

Pathway: L-homocysteine biosynthesis (amino-acid biosynthesis) in Stygiolobus caldivivus.
